Organism: Neokomagataea tanensis. Proteins placed by automatic annotation (unreviewed entries).

Sub-pathway: lipid IV(A) from (3R)-3-hydroxytetradecanoyl-[acyl-carrier-protein] and UDP-N-acetyl-alpha-D-glucosamine
Step 2 of 6: UDP-3-O-acyl-N-acetylglucosamine deacetylase (EC 3.5.1.108). Genes: lpxC (D5366_01360, A0A4Y6V2B8)
  a UDP-3-O-[(3R)-3-hydroxyacyl]-N-acetyl-alpha-D-glucosamine + H2O = a UDP-3-O-[(3R)-3-hydroxyacyl]-alpha-D-glucosamine + acetate [RHEA:67816]
Step 6 of 6: tetraacyldisaccharide 4'-kinase (EC 2.7.1.130). Genes: lpxK (D5366_02865, A0A4Y6V7Q7)
  a lipid A disaccharide + ATP = a lipid IVA + ADP + H(+) [RHEA:67840]

Pathway: lipid IV(A) biosynthesis (glycolipid biosynthesis) in Neokomagataea tanensis.
